Lysine metabolism in Clostridium pasteurianum BC1
Subsystem of AGORA2 Clostridium pasteurianum BC1, a genome-scale metabolic model of Clostridium pasteurianum BC1, version 2.01. It holds 8 reactions and 9 genes.

1. Acetyl-L,L-diaminopimelate aminotransferase, EC 2.6.1.-
   2-Oxoglutarate + N6-Acetyl-LL-2,6-diaminoheptanedioate ⇌ N Acetyl L 2 amino 6 oxopimelate + L-glutamate  (cytosol)
   Genes: CLOPA_RS14665
   MetaNetX MNXR36038

2. N-acetyl-L,L-diaminopimelate deacetylase irreversible
   H2O + N6-Acetyl-LL-2,6-diaminoheptanedioate → LL-2,6-Diaminoheptanedioate + Acetate  (cytosol)
   Genes: CLOPA_RS15590 or CLOPA_RS19725

3. diaminopimelate epimerase, EC 5.1.1.7
   LL-2,6-Diaminoheptanedioate ⇌ meso-2,6-Diaminoheptanedioate  (cytosol)
   Genes: CLOPA_RS01975
   MetaNetX MNXR1432

4. diaminopimelate decarboxylase, EC 4.1.1.20
   meso-2,6-Diaminoheptanedioate + H+ → CO2 + L-lysine  (cytosol)
   Genes: CLOPA_RS08330 or CLOPA_RS05620
   MetaNetX MNXR1430

5. Lysine 2,3-aminomutase (EC 5.4.3.2)
   L-lysine ⇌ (3S)-3,6-Diaminohexanoate  (cytosol)
   Genes: CLOPA_RS17825
   MetaNetX MNXR3345

6. lysine decarboxylase, EC 4.1.1.18
   H+ + L-lysine → 1,5-Diaminopentane + CO2  (cytosol)
   Genes: CLOPA_RS14385
   MetaNetX MNXR3346

7. homocitrate synthase, EC 2.3.3.14
   Acetyl-CoA + 2-Oxoglutarate + H2O → CoA + H+ + Homocitrate  (cytosol)
   Genes: CLOPA_RS16310
   MetaNetX MNXR2925

8. L-2-Amino-6-oxopimelate conversion to 2,3,4,5-Tetrahydrodipicolinate (spontaneous)
   L-2-Amino-6-oxopimelate → H2O + H+ + 2,3,4,5-Tetrahydrodipicolinate  (cytosol)
   MetaNetX MNXR15641

Genes: CLOPA_RS14665, CLOPA_RS15590, CLOPA_RS19725, CLOPA_RS08330, CLOPA_RS05620, CLOPA_RS01975, CLOPA_RS16310, CLOPA_RS17825, CLOPA_RS14385